EMBL GEMs Pseudothermotoga thermarum DSM 5069: Transport, Outer Membrane
Organism: Pseudothermotoga thermarum DSM 5069
5 reactions.
The model file names no subsystems; reactions are grouped by the subsystem or pathway that their identifiers have in BiGG, VMH, KEGG or MetaCyc, so a group may be only a fragment of its pathway.

- 3,4-Dihydroxybenzoate [extracellular space] <-> 3,4-Dihydroxybenzoate [periplasm]. 3,4DHBZt2, no gene assigned.
- 3-Methylbutanoic acid [extracellular space] <-> 3-Methylbutanoic acid [periplasm]. 3-methylbutanoic acid transport via diffusion (extracellular to periplasm), no gene assigned.
- 4-Hydroxybenzaldehyde [extracellular space] <-> 4-Hydroxybenzaldehyde [periplasm]. 4-hydroxybenzaldehyde transport via diffusion (extracellular to periplasm), no gene assigned.
- 4-Hydroxybenzoate [extracellular space] <-> 4-Hydroxybenzoate [periplasm]. 4-Hydroxybenzoate transport (extracellular), no gene assigned.
- Benzaldehyde [periplasm] <-> Benzaldehyde [extracellular space]. Benzaldehyde transport via diffusion (Extra-organism to periplasm), no gene assigned.